DUMP biosynthesis in Xanthomonas albilineans GPE PC73

Class: Pyrimidine metabolism. Proteins placed by automatic annotation (unreviewed entries).

Sub-pathway: dUMP from dCTP (dUTP route)
Step 1 of 2: dCTP deaminase (EC 3.5.4.13). Genes: dcd (XALc_0969, D2UD30)
  dCTP + H2O + H(+) = dUTP + NH4(+) [RHEA:22680]
Step 2 of 2: dUTP diphosphatase (EC 3.6.1.23). Genes: dut (XALc_0374, D2UBD4)
  dUTP + H2O = dUMP + diphosphate + H(+) [RHEA:10248]
